Predicted complex HLA-E-OGFOD3
Organism: Homo sapiens
Complex Portal accession: CPX-19883

Components:
- HLA-E (HLA class I histocompatibility antigen, alpha chain E, UniProt P13747)
- OGFOD3 (2-oxoglutarate and iron-dependent oxygenase domain-containing protein 3, UniProt Q6PK18)

hu.MAP: huMAP3_08207.1
Evidence: machine learning method evidence used in automatic assertion (ECO:0008004)